Target: A6K9W6
Organism: Rattus norvegicus (translated from human by orthology)
Identifier: A6K9W6

Regulation collected from pathway and interaction resources:
Binding partners, no direction known: A0A0G2K0E4 [HPRD, SPIKE; PMID 16189514, 16713569]; Ewsr1 [HPRD, SPIKE; PMID 16189514, 16713569]; Mdfi [HPRD, InnateDB, SPIKE; PMID 16189514, 16713569]